# Sulfur metabolism - Emticicia oligotrophica
KEGG pathway eol00920
Organism: Emticicia oligotrophica (Prokaryotes > Bacteria > Bacteroidota > Emticicia)
Genes are placed on KEGG's reference pathway by orthology. The organism may not use every step.
Only part of this genome's gene assignments is listed here.
Class: Metabolism > Energy metabolism

Sulfur is an essential element for life and the metabolism of organic sulfur compounds plays an important role in the global sulfur cycle. Sulfur occurs in various oxidation states ranging from +6 in sulfate to -2 in sulfide (H2S). Sulfate reduction can occur in both an energy consuming assimilatory pathway and an energy producing dissimilatory pathway. The assimilatory pathway, which is found in a wide range of organisms, produces reduced sulfur compounds for the biosynthesis of S-containing amino acids and does not lead to direct excretion of sulfide. In the dissimilatory pathway, which is restricted to obligatory anaerobic bacterial and archaeal lineages, sulfate (or sulfur) is the terminal electron acceptor of the respiratory chain producing large quantities of inorganic sulfide. Both pathways start from the activation of sulfate by reaction with ATP to form adenylyl sulfate (APS). In the assimilatory pathway APS is converted to 3'-phosphoadenylyl sulfate (PAPS) and then reduced to sulfite, and sulfite is further reduced to sulfide by the assimilatory sulfite reductase. In the dissimilatory pathway APS is directly reduced to sulfite, and sulfite is further reduced to sulfide by the dissimilatory sulfite reductase. The capacity for oxidation of sulfur is quite widespread among bacteria and archaea, comprising phototrophs and chemolithoautotrophs. The SOX (sulfur-oxidation) system is a well-known sulfur oxidation pathway and is found in both photosynthetic and non-photosynthetic sulfur-oxidizing bacteria. Green sulfur bacteria and purple sulfur bacteria carry out anoxygenic photosynthesis with reduced sulfur compounds such as sulfide and elemental sulfur, as well as thiosulfate (in some species with the SOX system), as the electron donor for photoautotrophic growth. In some chemolithoautotrophic sulfur oxidizers (such as Thiobacillus denitrificans), it has been suggested that dissimilatory sulfur reduction enzymes operate in the reverse direction, forming a sulfur oxidation pathway from sulfite to APS and then to sulfate.

## Assimilatory sulfate reduction, sulfate => H2S (module M00176, complete in this genome)
Step 1: Sulfate <=> Adenylyl sulfate. ATP + Sulfate <=> Diphosphate + Adenylyl sulfate (R00529, EC 2.7.7.4). Catalysed by sulfate adenylyltransferase subunit 1: Emtol_3939; sulfate adenylyltransferase subunit 2: Emtol_3940.
Step 2: Adenylyl sulfate => 3'-Phosphoadenylyl sulfate. ATP + Adenylyl sulfate <=> ADP + 3'-Phosphoadenylyl sulfate (R00509, EC 2.7.1.25). Catalysed by adenylylsulfate kinase: Emtol_2060.
Step 3: 3'-Phosphoadenylyl sulfate => Sulfite. Thioredoxin + 3'-Phosphoadenylyl sulfate <=> Thioredoxin disulfide + Sulfite + Adenosine 3',5'-bisphosphate (R02021, EC 1.8.4.8). Catalysed by phosphoadenosine phosphosulfate reductase: Emtol_3941.
Step 4: Sulfite <=> Hydrogen sulfide. Hydrogen sulfide + 6 Oxidized ferredoxin + 3 H2O <=> Sulfite + 6 Reduced ferredoxin + 6 H+ (R00859, EC 1.8.7.1). Catalysed by sulfite reductase (ferredoxin): Emtol_3943.

## Further reactions
* 3-(Methylthio)acryloyl-CoA => Methanethiol + Acetaldehyde. 3-(Methylthio)acryloyl-CoA + 2 H2O <=> Acetaldehyde + Methanethiol + CoA + CO2 (R10936, EC 4.2.1.155). Catalysed by (methylthio)acryloyl-CoA hydratase: Emtol_1593.
* L-Serine => O-Acetyl-L-serine. L-Serine + Acetyl-CoA <=> O-Acetyl-L-serine + CoA (R00586, EC 2.3.1.30). Catalysed by serine O-acetyltransferase: Emtol_0695.
* Thiosulfate => Tetrathionate. 2 Thiosulfate + 2 Ferricytochrome c <=> Tetrathionate + 2 Ferrocytochrome c (R00029, EC 1.8.2.2). Catalysed by thiosulfate dehydrogenase: Emtol_3138.
* Thiosulfate => Sulfate. Thiosulfate + 5 H2O + 8 Ferricytochrome c <=> 2 Sulfate + 8 Ferrocytochrome c + 10 H+ (R10151). Catalysed by S-sulfosulfanyl-L-cysteine sulfohydrolase: Emtol_3140.
* Hydrogen sulfide => Sulfur. Hydrogen sulfide + 2 Ferricytochrome c <=> Sulfur + 2 Ferrocytochrome c + 2 H+ (R09499, EC 1.8.2.3). Catalysed by sulfide dehydrogenase [flavocytochrome c] flavoprotein chain: Emtol_0826.
* 3'-Phosphoadenylyl sulfate => Adenylyl sulfate. 3'-Phosphoadenylyl sulfate + H2O <=> Adenylyl sulfate + Orthophosphate (R00508, EC 3.1.3.7). Catalysed by bifunctional oligoribonuclease and PAP phosphatase NrnA: Emtol_2771.
* Sulfite => Sulfate. Sulfite + Oxygen + H2O <=> Sulfate + Hydrogen peroxide (R00533, EC 1.8.3.1). Catalysed by sulfite oxidase: Emtol_2132.
* O-Succinyl-L-homoserine + Hydrogen sulfide => Succinate + L-Homocysteine. O-Succinyl-L-homoserine + Hydrogen sulfide <=> L-Homocysteine + Succinate (R01288, EC 2.5.1.48, 2.5.1.-). Catalysed by cystathionine gamma-synthase: Emtol_1420; O-succinylhomoserine sulfhydrylase: Emtol_3829.
* Hydrogen sulfide => Polysulfide. n Hydrogen sulfide + n Quinone <=> Polysulfide + n Hydroquinone (R10152, EC 1.8.5.4). Catalysed by sulfide:quinone oxidoreductase: Emtol_0397.
* Methanethiol => Dimethyl sulfide. S-Adenosyl-L-methionine + Methanethiol <=> S-Adenosyl-L-homocysteine + Dimethyl sulfide (R11546, EC 2.1.1.334). Catalysed by methanethiol S-methyltransferase: Emtol_1108.
* L-Homoserine => O-Succinyl-L-homoserine. Succinyl-CoA + L-Homoserine <=> CoA + O-Succinyl-L-homoserine (R01777, EC 2.3.1.46). Catalysed by homoserine O-acetyltransferase/O-succinyltransferase: Emtol_3659.

## Compounds on the reference map, across all species
Acetate; Succinate; 3'-Phosphoadenylyl sulfate; Adenosine 3',5'-bisphosphate; Sulfate; L-Serine; Acetaldehyde; Sulfur; Sulfite; L-Cysteine; L-Homocysteine; Adenylyl sulfate; Taurine; L-Homoserine; Hydrogen sulfide; Thiosulfate; Methanethiol; Dimethyl sulfide; O-Acetyl-L-serine; O-Succinyl-L-homoserine; Trithionate; Tetrathionate; 2-(Methylthio)ethanesulfonate; S,S-Dimethyl-beta-propiothetin; 3-(Methylthio)propanoate; Dimethyl sulfone; Dimethyl sulfoxide; Methanesulfonic acid; Alkanesulfonate; Polysulfide; 3-(Methylthio)propanoyl-CoA; 3-(Methylthio)acryloyl-CoA

## Modules complete in this genome
* Assimilatory sulfate reduction, sulfate => H2S (M00176)
